Exchange and demand reactions in Chryseobacterium chaponense DSM 23145
Subsystem of EMBL GEMs Chryseobacterium chaponense DSM 23145, a genome-scale metabolic model of Chryseobacterium chaponense DSM 23145. It holds 133 reactions.

Boundary reactions, extracellular space, both ways: (S)-Propane-1,2-diol; D-Glucose; H2O; 1,4-alpha-D-glucan; H+; 2-Oxobutanoate; L-Leucine; L-alanine-D-glutamate-meso-2,6-diaminoheptanedioate; 4-Aminobenzoate; 4-Hydroxybenzaldehyde; 4-Hydroxy-benzyl alcohol; 4-Hydroxybenzoate; Chloride; L-alanine-D-glutamate-meso-2,6-diaminoheptanedioate-D-alanine; Acetaldehyde; Acetate; Choline; Phosphate; Adenosine; Inosine; Ammonium; L-Malate; D-Alanyl-D-alanine; L-Asparagine; L-Cysteine; D-Alanine; L-Glutamine; L-Threonine; L-Arginine; Allantoin; Cys-Gly; Maltose; Amylose (n=300 repeat units, alpha-1,4-glc); N-Acetyl-D-glucosamine(anhydrous)N-Acetylmuramic acid; D Arabinose; Fe3+; L-Lysine; Ornithine; L-Aspartate; Arsenite; Arsenate; Potassium; L-Proline; Cellobiose; Methanol; Butyrate (n-C4:0); Calcium; Magnesium; Mn2+; Co2+; Zinc; Succinate; Formate; Oxalate; CO2; Cu2+; Cu+; O2; L-Glutamate; Cytidine; Deoxyadenosine; Deoxyinosine; Deoxycytidine; Deoxyguanosine; D-Lactate; Deoxyribose; Deoxyuridine; Phosphoethanolamine KDO(2)-lipid (A); Ethanol; H2; Fe2+; Enterochelin; Fe-enterobactin; D-Fructose; Fumarate; D-Glucose 1-phosphate; Sn-Glycero-3-phosphoethanolamine; Alpha-D-Galactose 1-phosphate; D-Galactose; Galactitol; Reduced glutathione; D-Gluconate; D-Glucuronate; Glycine betaine; Glycogen (n=1500 repeat units) (glc alpha 1,4/6 glc); Glycerol; Guanosine; Oxidized glutathione; Hydrogen peroxide; Guanine; Hydrogen sulfide; Protoheme; 4-Hydroxyphenylacetate; Hypoxanthine; Hexanoate (n-C6:0); Isobutyrate; L-Isoleucine; KDO(2)-lipid IV(A); L-alanine-L-glutamate; L-Lactate; Melibiose; Undecaprenyl diphosphate; Nitrite; Nitrate; Uridine; Undecaprenyl diphosphate galactose-rhamnose-mannose-abequose-acetyl; Phenylacetic acid; Propionate (n-C3:0); 1-Propanol; L-Prolinylglycine; O-Phospho-L-serine; Putrescine; Pyruvate; Sulfate; L-Valine; Raffinose; Spermidine; D-Ribose; Salmochelin-S4-Fe-III; Salmochelin-S4; Shikimate; Sulfite; Sulfur; Sucrose; D-tartrate; Thiamin; Thymidine; Toluene; Thiosulfate; Undecaprenyl phosphate; Xanthosine.

Boundary reactions, cytosol, leaves the system: 5'-deoxyribose; Lipoate (protein bound).